EMBL GEMs Pelobacter seleniigenes DSM 18267: Transport, Outer Membrane
Organism: Pelobacter seleniigenes DSM 18267
17 reactions and 6 genes.
The model file names no subsystems; reactions are grouped by the subsystem or pathway that their identifiers have in BiGG, VMH, KEGG or MetaCyc, so a group may be only a fragment of its pathway.

reaction | equation | compartment | EC | gene rule | PMID
4-hydroxybenzaldehyde transport via diffusion (extracellular to periplasm) | 4-Hydroxybenzaldehyde [extracellular space] ⇌ 4-Hydroxybenzaldehyde [periplasm] | several | - | WP_029910024.1 | -
4-Hydroxybenzoate transport (extracellular) | 4-Hydroxybenzoate [extracellular space] ⇌ 4-Hydroxybenzoate [periplasm] | several | - | WP_029910024.1 | -
Benzaldehyde transport via diffusion (Extra-organism to periplasm) | Benzaldehyde [periplasm] ⇌ Benzaldehyde [extracellular space] | several | - | WP_029910024.1 | -
Benzoate transport via diffusion (extracellular to periplasm) | Benzoate [extracellular space] ⇌ Benzoate [periplasm] | several | - | WP_029910024.1 | -
Fatty acid (dodecanoate) transport via facilitated irreversible diffusion (extracellular to periplasm) | Dodecanoate (n-C12:0) [extracellular space] → Dodecanoate (n-C12:0) [periplasm] | several | - | WP_036683094.1 | -
Fe-enterobactin transport via ton system (extracellular) | Fe-enterobactin [extracellular space] + H+ [periplasm] → H+ [cytosol] + Fe-enterobactin [periplasm] | several | - | - | -
Guanine transport via diffusion (extracellular to periplasm) | Guanine [extracellular space] ⇌ Guanine [periplasm] | several | - | WP_029910024.1 | -
Hexadecanoate transport via facilitated irreversible diffusion (extracellular to periplasm) | Hexadecanoate (n-C16:0) [extracellular space] → Hexadecanoate (n-C16:0) [periplasm] | several | - | WP_036683094.1 | -
Hexadecenoate transport via facilitated irreversible diffusion (extracellular to periplasm) | Hexadecenoate (n-C16:1) [extracellular space] → Hexadecenoate (n-C16:1) [periplasm] | several | - | WP_036683094.1 | -
4-hydroxyphenylacetate transport via diffusion (extracellular to periplasm) | 4-Hydroxyphenylacetate [extracellular space] ⇌ 4-Hydroxyphenylacetate [periplasm] | several | - | - | -
Octadecanoate transport via facilitated irreversible diffusion (extracellular to periplasm) | Octadecanoate (n-C18:0) [extracellular space] → Octadecanoate (n-C18:0) [periplasm] | several | - | WP_036683094.1 | -
Octadecenoate (n-C18:1) transport via facilitated irreversible diffusion (extracellular to periplasm) | Octadecenoate (n-C18:1) [extracellular space] → Octadecenoate (n-C18:1) [periplasm] | several | - | WP_036683094.1 | -
Oxalate:Formate antiporter (extracellular to periplasm) | Oxalate [extracellular space] ⇌ Oxalate [periplasm] | several | - | WP_029910024.1 | -
Salmochelin S4 Fe III transport via ton system extracellular | H+ [periplasm] + Salmochelin-S4-Fe-III [extracellular space] → H+ [cytosol] + Salmochelin-S4-Fe-III [periplasm] | several | - | WP_029913963.1 and WP_029913983.1 and WP_029914313.1 and WP_029914315.1 | -
Toluene  outer membrane porin transport | Toluene [extracellular space] ⇌ Toluene [periplasm] | several | - | WP_029910024.1 | -
Tetradecanoate transport via facilitated irreversible diffusion (extracellular to periplasm) | Tetradecanoate (n-C14:0) [extracellular space] → Tetradecanoate (n-C14:0) [periplasm] | several | - | WP_036683094.1 | -
Tetradecenoate transport via facilitated irreversible diffusion (extracellular to periplasm) | Tetradecenoate (n-C14:1) [extracellular space] → Tetradecenoate (n-C14:1) [periplasm] | several | - | WP_036683094.1 | -